Mureine biosynthesis in Thermodesulfomicrobium WS

Genome GCF_027925145.1 (Thermodesulfobacteriota); 11 of 11 orthologous groups present.

- MurA, UDP-N-acetylglucosamine enolpyruvyl transferase (COG0766; EC 2.5.1.7): QMF81_RS08585 (WP_281750394.1, 418 aa)
- MurB, UDP-N-acetylmuramate dehydrogenase (COG0812; 1.3.1.98): QMF81_RS02185 (WP_281751604.1, 288 aa)
- MurC, UDP-N-acetylmuramate-alanine ligase (COG0773; EC 6.3.2.8): QMF81_RS05145 (WP_281752668.1, 453 aa)
- MurD, UDP-N-acetylmuramoylalanine-D-glutamate ligase (COG0771; EC 6.3.2.9): QMF81_RS05130 (WP_281752662.1, 429 aa)
- MurE, UDP-N-acetylmuramyl tripeptide synthase (COG0769; EC 6.3.2.13): QMF81_RS05115 (WP_281752656.1, 473 aa)
- MurF, UDP-N-acetylmuramyl pentapeptide synthase (COG0770; EC 6.3.2.10): QMF81_RS05120 (WP_281752658.1, 451 aa)
- Rfe, UDP-N-acetylmuramyl pentapeptide phosphotransferase/UDP-N-acetylglucosamine-1-phosphate transferase (COG0472; EC 2.7.8.13): QMF81_RS05010 (WP_281752623.1, 364 aa), QMF81_RS05125 (WP_281752660.1, 358 aa)
- MurG, UDP-N-acetylglucosamine:LPS N-acetylglucosamine transferase (COG0707; EC 2.4.1.227): QMF81_RS05140 (WP_281752666.1, 357 aa)
- MurI, Glutamate racemase (COG0796; EC 5.1.1.3): QMF81_RS05330 (WP_281752741.1, 269 aa)
- DdlA, D-alanine-D-alanine ligase (COG1181; EC 6.3.2.4): QMF81_RS08760 (WP_281750424.1, 302 aa)
- Alr, Alanine racemase (COG0787; EC 5.1.1.1): QMF81_RS11030 (WP_281750854.1, 372 aa)
